Methylglyoxal degradation in Fibroporia radiculosa

Class: Secondary metabolite metabolism. Proteins placed by automatic annotation (unreviewed entries).

Sub-pathway: (R)-lactate from methylglyoxal
Step 1 of 2: lactoylglutathione lyase (EC 4.4.1.5). Genes: FIBRA_06028 (J4HYH3)
  (R)-S-lactoylglutathione = methylglyoxal + glutathione [RHEA:19069]
Step 2 of 2: hydroxyacylglutathione hydrolase (EC 3.1.2.6). Genes: FIBRA_05052 (J4HWV8)
  an S-(2-hydroxyacyl)glutathione + H2O = a 2-hydroxy carboxylate + glutathione + H(+) [RHEA:21864]

Not placed at a step:
Other members. Genes: FIBRA_06029 (J4GAJ7)
